PpGpp biosynthesis in Phytohabitans suffuscus

Class: Purine metabolism. Proteins placed by automatic annotation (unreviewed entries).

Sub-pathway: ppGpp from GTP
Step 1 of 2: GTP diphosphokinase (EC 2.7.6.5). Genes: relA (Psuf_063220, A0A6F8YSH0)
  GTP + ATP = guanosine 3'-diphosphate 5'-triphosphate + AMP [RHEA:22088]
